AGORA2 Bacteroides sartorii JCM 17136: Pyruvate metabolism
Organism: Bacteroides sartorii JCM 17136
11 reactions and 12 genes.

1. acetate kinase (ACKr), EC 2.7.2.1
   Acetate + ATP <=> Acetyl phosphate + ADP  (cytosol)
   Genes: Bacteroides_sartorii_JCM_17136__.RAST.CDS.2228

2. phosphotransacetylase (PTAr), EC 2.3.1.8
   Acetyl-CoA + phosphate <=> Acetyl phosphate + CoA  (cytosol)
   Genes: Bacteroides_sartorii_JCM_17136__.RAST.CDS.2229

3. alcohol dehydrogenase (glycerol) (ALCD19), EC 1.1.1.1
   D-Glyceraldehyde + H+ + NADH <=> Glycerol + NAD+  (cytosol)
   Genes: Bacteroides_sartorii_JCM_17136__.RAST.CDS.4058

4. D-Lactate dehydrogenase irreversible (D_LACD), EC 1.1.2.4, 1.1.2.5
   2 Ferricytochrome c + D-lactate => 2 Ferrocytochrome C + 2 H+ + Pyruvate  (cytosol)
   Genes: Bacteroides_sartorii_JCM_17136__.RAST.CDS.5574

5. D-Lactate Dehydrogenase (LDH_D), EC 1.1.1.28
   D-lactate + NAD+ <=> H+ + NADH + Pyruvate  (cytosol)
   Genes: Bacteroides_sartorii_JCM_17136__.RAST.CDS.5574

6. pyruvate formate lyase (PFL), EC 2.3.1.54
   CoA + Pyruvate => Acetyl-CoA + Formate  (cytosol)
   Genes: (Bacteroides_sartorii_JCM_17136__.RAST.CDS.4162 or Bacteroides_sartorii_JCM_17136__.RAST.CDS.5434) or (Bacteroides_sartorii_JCM_17136__.RAST.CDS.5433 or Bacteroides_sartorii_JCM_17136__.RAST.CDS.4163)

7. Acetyl-CoA:carbon-dioxide ligase (ADP-forming) (ACCOACL), EC 6.4.1.2
   Acetyl-CoA + Carboxybiotin-carboxyl-carrier protein => Holocarboxylase (biotin covalent bound to Lys residue of apoC) + Malonyl-CoA  (cytosol)
   Genes: Bacteroides_sartorii_JCM_17136__.RAST.CDS.4132 and Bacteroides_sartorii_JCM_17136__.RAST.CDS.4132

8. Pyruvate-flavodoxin oxidoreductase (EC 1.2.7.-) (POR4), EC 1.2.7.1
   Acetyl-CoA + CO2 + Reduced ferredoxin <=> CoA + Oxidized ferredoxin + H+ + Pyruvate  (cytosol)
   Genes: Bacteroides_sartorii_JCM_17136__.RAST.CDS.2882

9. D-lactate dehydrogenase (LDH_D2), EC 1.1.2.4
   D-lactate + Ubiquinone-8 => Pyruvate + Ubiquinol-8  (cytosol)
   Genes: Bacteroides_sartorii_JCM_17136__.RAST.CDS.5574

10. Lactoylglutathione Lyase (LGTHL), EC 4.4.1.5
   Reduced glutathione + methylglyoxal => (R)-S-lactoylglutathionate(1-)  (cytosol)
   Genes: Bacteroides_sartorii_JCM_17136__.RAST.CDS.694

11. Malic Enzyme (NADP) (ME2), EC 1.1.1.40
   L-malate + NADP+ => CO2 + NADPH + Pyruvate  (cytosol)
   Genes: Bacteroides_sartorii_JCM_17136__.RAST.CDS.3976